# Cell cycle organisation > mitosis and meiosis > metaphase to anaphase transition > Anaphase-Promoting Complex/Cyclosome (APC/C)-dependent ubiquitination > APC/C E3 ubiquitin protein ligase complex > catalytic core subcomplex > component APC10

Organism: Oryza sativa Kitaake
Source: MapMan bin assignment (PLAZA 5.0)

Genes assigned to this bin (1):
- OsKitaake05g276300

Identifier: 13.3.3.1.1.3.2
Parent bin: Cell cycle organisation > mitosis and meiosis > metaphase to anaphase transition > Anaphase-Promoting Complex/Cyclosome (APC/C)-dependent ubiquitination > APC/C E3 ubiquitin protein ligase complex > catalytic core subcomplex
